Protein biosynthesis > organelle machinery > plastidial ribosome > large ribosomal subunit proteome > component psRPL28
Tarenaya hassleriana, MapMan bin assignment (PLAZA 5.0)

Identifier: 17.7.2.1.24
Parent bin: Protein biosynthesis > organelle machinery > plastidial ribosome > large ribosomal subunit proteome

Genes assigned to this bin (1):
- THA.LOC104801077
